Organism: Musa acuminata
Source: MapMan bin assignment (PLAZA 5.0)

Genes assigned to this bin (1):
- Ma02_g23270

MapMan bin: Carbohydrate metabolism > oxidative pentose phosphate pathway > non-oxidative phase > transaldolase
Identifier: 3.9.2.4
Parent bin: Carbohydrate metabolism > oxidative pentose phosphate pathway > non-oxidative phase
